L-histidine biosynthesis in Mycolicibacterium fluoranthenivorans

Class: Amino-acid biosynthesis. Proteins placed by automatic annotation (unreviewed entries).

Sub-pathway: L-histidine from 5-phospho-alpha-D-ribose 1-diphosphate
Step 1 of 9: ATP phosphoribosyltransferase (EC 2.4.2.17). Genes: hisG (FHU31_003052, A0A7X5U0E1)
  1-(5-phospho-beta-D-ribosyl)-ATP + diphosphate = 5-phospho-alpha-D-ribose 1-diphosphate + ATP [RHEA:18473]
Step 2 of 9: phosphoribosyl-ATP diphosphatase (EC 3.6.1.31). Genes: hisE (FHU31_003051, A0A1G4WBV3)
  1-(5-phospho-beta-D-ribosyl)-ATP + H2O = 1-(5-phospho-beta-D-ribosyl)-5'-AMP + diphosphate + H(+) [RHEA:22828]
Step 3 of 9: phosphoribosyl-AMP cyclohydrolase (EC 3.5.4.19); phosphoribosyl-ATP diphosphatase (EC 3.6.1.31). Genes: hisI (FHU31_003010, A0A7X5U0D7)
  1-(5-phospho-beta-D-ribosyl)-5'-AMP + H2O = 1-(5-phospho-beta-D-ribosyl)-5-[(5-phospho-beta-D-ribosylamino)methylideneamino]imidazole-4-carboxamide [RHEA:20049]
  1-(5-phospho-beta-D-ribosyl)-ATP + H2O = 1-(5-phospho-beta-D-ribosyl)-5'-AMP + diphosphate + H(+) [RHEA:22828]
Step 4 of 9: 1-(5-phosphoribosyl)-5-[(5-phosphoribosylamino)methylideneamino]imidazole-4-carboxamide isomerase (EC 5.3.1.16); phosphoribosylanthranilate isomerase (EC 5.3.1.24). Genes: priA (FHU31_003007, A0A1G4WCA2)
  1-(5-phospho-beta-D-ribosyl)-5-[(5-phospho-beta-D-ribosylamino)methylideneamino]imidazole-4-carboxamide = 5-[(5-phospho-1-deoxy-D-ribulos-1-ylimino)methylamino]-1-(5-phospho-beta-D-ribosyl)imidazole-4-carboxamide [RHEA:15469]
  N-(5-phospho-beta-D-ribosyl)anthranilate = 1-(2-carboxyphenylamino)-1-deoxy-D-ribulose 5-phosphate [RHEA:21540]
Step 5 of 9: imidazole glycerol-phosphate synthase (EC 4.3.2.10). Genes: hisF (FHU31_003009, A0A7X5U0B8)
  5-[(5-phospho-1-deoxy-D-ribulos-1-ylimino)methylamino]-1-(5-phospho-beta-D-ribosyl)imidazole-4-carboxamide + L-glutamine = D-erythro-1-(imidazol-4-yl)glycerol 3-phosphate + 5-amino-1-(5-phospho-beta-D-ribosyl)imidazole-4-carboxamide + L-glutamate + H(+) [RHEA:24793]
Step 5 of 9: imidazole glycerol-phosphate synthase (EC 4.3.2.10); glutaminase (EC 3.5.1.2). Genes: hisH (FHU31_003006, A0A7X5U0A9)
  5-[(5-phospho-1-deoxy-D-ribulos-1-ylimino)methylamino]-1-(5-phospho-beta-D-ribosyl)imidazole-4-carboxamide + L-glutamine = D-erythro-1-(imidazol-4-yl)glycerol 3-phosphate + 5-amino-1-(5-phospho-beta-D-ribosyl)imidazole-4-carboxamide + L-glutamate + H(+) [RHEA:24793]
  L-glutamine + H2O = L-glutamate + NH4(+) [RHEA:15889]
Step 6 of 9: imidazoleglycerol-phosphate dehydratase (EC 4.2.1.19). Genes: hisB (FHU31_003005, A0A7X5U0D3)
  D-erythro-1-(imidazol-4-yl)glycerol 3-phosphate = 3-(imidazol-4-yl)-2-oxopropyl phosphate + H2O [RHEA:11040]
Step 7 of 9: histidinol-phosphate transaminase (EC 2.6.1.9). Genes: hisC (FHU31_003004, A0A7X5U0B4)
  L-histidinol phosphate + 2-oxoglutarate = 3-(imidazol-4-yl)-2-oxopropyl phosphate + L-glutamate [RHEA:23744]
Step 8 of 9: histidinol-phosphatase (EC 3.1.3.15). Genes: FHU31_001939 (A0A7X5TYA8)
  L-histidinol phosphate + H2O = L-histidinol + phosphate [RHEA:14465]
Step 9 of 9: histidinol dehydrogenase (EC 1.1.1.23). Genes: hisD (FHU31_003003, A0A7X5U0C8)
  L-histidinol + 2 NAD(+) + H2O = L-histidine + 2 NADH + 3 H(+) [RHEA:20641]
